ferulate and sinapate biosynthesis

Organism: Zea mays B97
Source: MaizeGDB_E2P2_B97 E2P2 pathway table (computationally predicted pathway/genome database)

Reactions in order:
1. H+ + coniferaldehyde + NADPH + dioxygen => 5-hydroxy-coniferaldehyde + NADP+ + H2O (EC 1.14.13; RXN-1142)
   no enzyme is linked to this step in the database
2. S-adenosyl-L-methionine + 5-hydroxy-coniferaldehyde => H+ + S-adenosyl-L-homocysteine + sinapaldehyde (EC 2.1.1.68; RXN-1143)
   enzyme: caffeate O-methyltransferase, encoded by Zm00018ab178510
3. sinapaldehyde + NADP+ + H2O => 2 H+ + sinapate + NADPH (EC 1.2.1; RXN-8014)
   no enzyme is linked to this step in the database
4. coniferaldehyde + NAD(P)+ + H2O => ferulate + NAD(P)H + 2 H+ (EC 1.2.1.68; RXN-1241)
   no enzyme is linked to this step in the database

Genes (1): Zm00018ab178510

Identifier: PWY-5168
Pathway class: Cinnamate Biosynthesis
Linked pathways: sinapaldehyde -> phenylpropanoid biosynthesis; coniferaldehyde -> phenylpropanoid biosynthesis; sinapate -> sinapate ester biosynthesis
Evidence in the reference record: experimental
References: PMID 11960740, 14503002, 8972602, 11429408, 11967091, 12381722, 15161961, 10430877, 10468559, 14729911, 9721273

Summary (from the reference record of this pathway):
General background: The formation of the free hydroxycinnamic acids such as caffeate, ferulate and sinapate has long been thought to derive through a series of hydroxylation and methylation reactions at the phenolic ring of cinnamic acid (free phenylpropanoid acid biosynthesis). However, intensive research directed towards the biosynthesis of phenylpropanoids has led to a significant change of the layout and interconnectivity of this central pathway (phenylpropanoid biosynthesis) giving rise to the biosynthesis of a vast variety of major secondary metabolites such as flavonoids, lignins, lignans, stilbenes and aurones [PMID 11960740] [PMID 14503002]. The discovery of new enzymes involved in the metabolic sequence of phenyplpropanoids caused the revision of the pathway generating ferulate and sinapate (this pathway) which constitute precursors for e.g. hydroxycinnamic esters (sinapate ester biosynthesis) the main secondary metabolites found in the mustard family [PMID 8972602]. About the pathway: The main stream in the phenylpropanoid pathway has been demonstrated to lead from p-coumarate to the various monolignols via coumaroyl-CoA and coniferyl aldehyde as the main branching intermediates (phenylpropanoid biosynthesis). The phenylpropanoid 3-hydroxylation resulting in the formation of 3,4-hydroxylated phenylpropanoids and their further metabolization has been shown to involve hydroxycinnamoyl-CoA esters as substrates [PMID 11429408] [PMID 11967091] [PMID 12381722] [PMID 15161961] whereas 5-hydroxylation and 5-methylation occur on the level of hydroxycinnamaldehydes and/or hydroxycinnamyl alcohols [PMID 10468559] [PMID 10430877]. The formation of the free phenylpropanoid acids ferulate and sinapate is catalyzed via the oxidation of the corresponding cinnamaldehydes as proposed earlier [PMID 10468559]. The gene (REF1) encoding the enzyme catalyzing the reaction, i.e. cinnamaldehyde dehydrogenase was characterized in Arabidopsis thaliana [PMID 14729911] and shown to possess both coniferyl aldehyde- and sinapyl aldehyde dehydrogenase activity. This enzymatic activity has been found earlier in bacteria where coniferyl aldehyde was converted to ferulate [PMID 9721273].
